A KEGG organism pathway
Organism: Methylococcus geothermalis (Prokaryotes > Bacteria > other Gammaproteobacteria > Methylococcus)
The steps and any description are KEGG's general ones. This genome's genes are matched to them by orthology.

## Reaction sequence 1
(1) D-Glucose 1-phosphate => dTDP-glucose. dTTP + D-Glucose 1-phosphate <=> Diphosphate + dTDP-glucose (R02328, EC 2.7.7.24). Catalysed by glucose-1-phosphate thymidylyltransferase: rfbA (GNH96_11290).
(2) dTDP-glucose => dTDP-4-oxo-6-deoxy-D-glucose. dTDP-glucose <=> dTDP-4-oxo-6-deoxy-D-glucose + H2O (R06513, EC 4.2.1.46). Catalysed by dTDP-glucose 4,6-dehydratase: rfbB (GNH96_11295).
(3) dTDP-4-oxo-6-deoxy-D-glucose <=> dTDP-4-dehydro-beta-L-rhamnose (R06514, EC 5.1.3.13). Catalysed by dTDP-4-dehydrorhamnose 3,5-epimerase: rfbC (GNH96_11285).
(4) dTDP-4-dehydro-beta-L-rhamnose => dTDP-L-rhamnose. dTDP-L-rhamnose + NADP+ <=> dTDP-4-dehydro-beta-L-rhamnose + NADPH + H+ (R02777, EC 1.1.1.133). Catalysed by dTDP-4-dehydrorhamnose reductase: rfbD (GNH96_11280).

## Further reactions
  D-Glucose 1-phosphate <=> D-Glucose 6-phosphate (R08639, EC 5.4.2.2). Catalysed by phosphoglucomutase: GNH96_15140; phosphomannomutase / phosphoglucomutase: GNH96_00515.
  1D-myo-Inositol 3-phosphate => myo-Inositol. 1D-myo-Inositol 3-phosphate + H2O <=> myo-Inositol + Orthophosphate (R01187, EC 3.1.3.25). Catalysed by myo-inositol-1(or 4)-monophosphatase: GNH96_00170, GNH96_05570.
  D-Glucose => D-Glucose 6-phosphate. ATP + D-Glucose <=> ADP + D-Glucose 6-phosphate (R00299, EC 2.7.1.2). Catalysed by glucokinase: glk (GNH96_11585).

## Compounds on the reference map, across all species
D-Glucose; D-Glucose 6-phosphate; D-Glucose 1-phosphate; myo-Inositol; Streptomycin; dTDP-4-dehydro-beta-L-rhamnose; 2,4,6/3,5-Pentahydroxycyclohexanone; dTDP-glucose; Streptidine 6-phosphate; Streptomycin 6-phosphate; 1-Amino-1-deoxy-scyllo-inositol; Dihydrostreptomycin 6-phosphate; 1-Amino-1-deoxy-scyllo-inositol 4-phosphate; 1-Guanidino-1-deoxy-scyllo-inositol 4-phosphate; 1D-1-Guanidino-3-amino-1,3-dideoxy-scyllo-inositol; dTDP-L-rhamnose; dTDP-L-dihydrostreptose; 1D-myo-Inositol 3-phosphate; 1-Guanidino-1-deoxy-scyllo-inositol; 1D-1-Guanidino-1-deoxy-3-dehydro-scyllo-inositol; O-(1->4)-alpha-L-Dihydrostreptosyl-streptidine 6-phosphate; NDP-N-methyl-L-glucosamine; N1-Amidinostreptamine 6-phosphate; dTDP-4-oxo-6-deoxy-D-glucose

This pathway is Streptomycin biosynthesis - Methylococcus geothermalis.
KEGG pathway metu00521
Class: Metabolism > Biosynthesis of other secondary metabolites

Streptomycin is an aminocyclitol-aminoglycoside antibiotic produced by Streptomyces griseus. Streptomycin consists of aminocyclitol (streptidine), 6-deoxyhexose (streptose), and N-methyl-L-glucosamine moieties, which are formed by independent biosynthetic pathways. All of the moieties are derived from D-glucose. The streptidine moiety is synthesized via myo-inositol, which is then oxidized at C-1 and transaminated to give scyllo-inosamine. After phosphorylation, the compound is transamidinated by arginine. The same procedure is repeated at the C-3 position. The streptose moiety is made from D-glucose via a dTDP-glucose pathway. The exact biosynthetic route for the N-methyl-L-glucosamine moiety is unknown, though the biosynthetic gene cluster have been proposed.

## Modules complete in this genome
  dTDP-L-Rha biosynthesis, Glc-1P => dTDP-L-Rha (M00793)

## Related pathways
  Polyketide sugar unit biosynthesis
